EMBL GEMs Granulicella tundricola MP5ACTX9: Glutamate metabolism
Organism: Granulicella tundricola MP5ACTX9
3 reactions and 2 genes.
The model file names no subsystems; reactions are grouped by the subsystem or pathway that their identifiers have in BiGG, VMH, KEGG or MetaCyc, so a group may be only a fragment of its pathway.

reaction | equation | compartment | EC | gene rule | PMID
GLNS: Glutamine synthetase | ATP + L-Glutamate + Ammonium → ADP + L-Glutamine + H+ + Phosphate | cytosol | 6.3.1.2 | WP_013579756.1 | -
GLUDxi: Glutamate dehydrogenase  NAD | L-Glutamate + H2O + Nicotinamide adenine dinucleotide → 2-Oxoglutarate + H+ + Nicotinamide adenine dinucleotide - reduced + Ammonium | cytosol | 1.4.1.4 | WP_013581369.1 | -
GLUDy: Glutamate dehydrogenase (NADP) | L-Glutamate + H2O + Nicotinamide adenine dinucleotide phosphate ⇌ 2-Oxoglutarate + H+ + Nicotinamide adenine dinucleotide phosphate - reduced + Ammonium | cytosol | 1.4.1.4 | WP_013581369.1 | -